GMP biosynthesis in Burkholderia latens

Class: Purine metabolism. Proteins placed by automatic annotation (unreviewed entries).

Sub-pathway: GMP from XMP (L-Gln route)
Step 1 of 1: GMP synthase (glutamine-hydrolyzing) (EC 6.3.5.2). Genes: guaA (F7R21_11030, A0A6H9T0T9)
  XMP + L-glutamine + ATP + H2O = GMP + L-glutamate + AMP + diphosphate + 2 H(+) [RHEA:11680]
